Pentose phosphate pathway in Hydrogenobaculum sp. 3684

Genome GCF_000213785.1 (Aquificota); 6 of 8 orthologous groups present.

- Zwf, Glucose-6-phosphate dehydrogenase (COG0364; EC 1.1.1.49): HYD3684_RS06390 (WP_015419856.1, 447 aa)
  D-glucose 6-phosphate + NADP(+) = 6-phospho-D-glucono-1,5-lactone + NADPH + H(+)
- Pgl, 6-phosphogluconolactonase (COG0363; EC 3.1.1.31): HYD3684_RS06395 (WP_015419857.1, 215 aa)
  6-phospho-D-glucono-1,5-lactone + H2O = 6-phospho-D-gluconate + H(+)
- Rpe, Ribulose-5-phosphate 3-epimerase (COG0036; EC 5.1.3.1): HYD3684_RS04410 (WP_015419478.1, 219 aa)
  D-ribulose 5-phosphate = D-xylulose 5-phosphate
- RpiB, Ribose 5-phosphate isomerase B (COG0698; EC 5.3.1.6): HYD3684_RS01775 (WP_015418979.1, 148 aa)
  aldehydo-D-ribose 5-phosphate = D-ribulose 5-phosphate
- TktA, Transketolase (COG0021; EC 2.2.1.1): HYD3684_RS06535 (WP_015419885.1, 654 aa)
  D-sedoheptulose 7-phosphate + D-glyceraldehyde 3-phosphate = aldehydo-D-ribose 5-phosphate + D-xylulose 5-phosphate
- TalB, Transaldolase (COG0176; EC 2.2.1.2): HYD3684_RS04045 (WP_015419413.1, 217 aa)
  D-sedoheptulose 7-phosphate + D-glyceraldehyde 3-phosphate = D-erythrose 4-phosphate + beta-D-fructose 6-phosphate
Not found in this genome: Gnd (COG0362), RpiA (COG0120)
